Amino acid metabolism > biosynthesis > shikimate family > shikimate pathway > 3-dehydroquinate dehydratase and shikimate dehydrogenase
Oryza sativa ssp. indica, MapMan bin assignment (PLAZA 5.0)

Identifier: 4.1.5.1.3
Parent bin: Amino acid metabolism > biosynthesis > shikimate family > shikimate pathway

Genes assigned to this bin (3):
- OsR498G0100985300.01
- OsR498G1221758000.01
- OsR498G0100985700.01
